DTTP biosynthesis in Quisquiliibacterium transsilvanicum

Class: Pyrimidine metabolism. Proteins placed by automatic annotation (unreviewed entries).

Member: thymidylate synthase (EC 2.1.1.45). Genes: thyA (HNQ70_003856, A0A7W8MB61)
  dUMP + (6R)-5,10-methylene-5,6,7,8-tetrahydrofolate = 7,8-dihydrofolate + dTMP [RHEA:12104]
